Glycerol degradation via glycerol kinase pathway in Talaromyces stipitatus ATCC 10500

Class: Polyol metabolism. Proteins placed by automatic annotation (unreviewed entries).

Other members. Genes: TSTA_077090 (B8LVX6), TSTA_092440 (B8M325)
